Vitamin B6 metabolism - Streptomyces dangxiongensis
KEGG pathway sdd00750
Organism: Streptomyces dangxiongensis (Prokaryotes > Bacteria > Actinomycetota > Streptomyces)
The steps and any description are KEGG's general ones. This genome's genes are matched to them by orthology.
Class: Metabolism > Metabolism of cofactors and vitamins

[Reactions]
- 2-Oxo-3-hydroxy-4-phosphobutanoate <=> O-Phospho-4-hydroxy-L-threonine. O-Phospho-4-hydroxy-L-threonine + 2-Oxoglutarate <=> 2-Oxo-3-hydroxy-4-phosphobutanoate + L-Glutamate (R05085, EC 2.6.1.52). Catalysed by phosphoserine aminotransferase: serC (D9753_19875).
- Pyridoxine phosphate => Pyridoxal phosphate. Pyridoxine phosphate + Oxygen <=> Hydrogen peroxide + Pyridoxal phosphate (R00278, EC 1.4.3.5). Catalysed by pyridoxamine 5'-phosphate oxidase: pdxH (D9753_19950), pdxH (D9753_20060).
- D-Ribose 5-phosphate + D-Glyceraldehyde 3-phosphate + L-Glutamine => Pyridoxal phosphate. D-Ribose 5-phosphate + D-Glyceraldehyde 3-phosphate + L-Glutamine <=> Pyridoxal phosphate + L-Glutamate + 3 H2O + Orthophosphate (R10089, EC 4.3.3.6). Catalysed by pyridoxal 5'-phosphate synthase pdxS subunit: pdxS (D9753_29320); pyridoxal 5'-phosphate synthase pdxT subunit: pdxT (D9753_29325).
- O-Phospho-4-hydroxy-L-threonine => 4-Hydroxy-L-threonine. O-Phospho-4-hydroxy-L-threonine + H2O <=> 4-Hydroxy-L-threonine + Orthophosphate (R05086, EC 4.2.3.1). Catalysed by threonine synthase: D9753_11445, D9753_19610.
- Pyridoxine <=> Pyridoxal. Pyridoxine + Oxygen <=> Pyridoxal + Hydrogen peroxide (R01711, EC 1.4.3.5). Catalysed by pyridoxamine 5'-phosphate oxidase: pdxH.
- Pyridoxamine phosphate => Pyridoxal phosphate. Pyridoxamine phosphate + H2O + Oxygen <=> Pyridoxal phosphate + Ammonia + Hydrogen peroxide (R00277, EC 1.4.3.5). Catalysed by pyridoxamine 5'-phosphate oxidase: pdxH.
- Pyridoxamine <=> Pyridoxal. Pyridoxamine + H2O + Oxygen <=> Pyridoxal + Ammonia + Hydrogen peroxide (R01710, EC 1.4.3.5). Catalysed by pyridoxamine 5'-phosphate oxidase: pdxH.

[Compounds on the reference map, across all species]
Pyridoxal phosphate; L-Glutamine; D-Ribose 5-phosphate; D-Glyceraldehyde 3-phosphate; Succinate semialdehyde; Pyridoxal; Glycolaldehyde; D-Erythrose 4-phosphate; Pyridoxine; Pyridoxamine; Pyridoxine phosphate; Pyridoxamine phosphate; 4-Pyridoxate; 4-Pyridoxolactone; 2-(Acetamidomethylene)succinate; 3-Hydroxy-2-methylpyridine-5-carboxylate; 4-Phospho-D-erythronate; 2-(Hydroxymethyl)-4-oxobutanoate; 3-Hydroxy-2-methylpyridine-4,5-dicarboxylate; 2-(Hydroxymethyl)-3-(acetamidomethylene)succinate; 3-Hydroxy-4-hydroxymethyl-2-methylpyridine-5-carboxylate; 2-Methyl-3-hydroxy-5-formylpyridine-4-carboxylate; Isopyridoxal; 5-Pyridoxolactone; 2-Oxo-3-hydroxy-4-phosphobutanoate; O-Phospho-4-hydroxy-L-threonine; 4-Hydroxy-L-threonine; 2-Amino-3-oxo-4-phosphonooxybutyrate; 3-Amino-2-oxopropyl phosphate

[Modules complete in this genome]
- Pyridoxal phosphate biosynthesis, R5P + glyceraldehyde-3P + glutamine => pyridoxal-P (M00916)

[Related pathways]
- Glycolysis / Gluconeogenesis; Pentose phosphate pathway; Glyoxylate and dicarboxylate metabolism; Butanoate metabolism; Thiamine metabolism
